Fatty acid degradation - Clostridium scatologenes
KEGG pathway csq00071
Organism: Clostridium scatologenes (Prokaryotes > Bacteria > Clostridia > Clostridium)
Genes are placed on KEGG's reference pathway by orthology. The organism may not use every step.
Class: Metabolism > Lipid metabolism

Reactions
  Hexanoyl-CoA => trans-Hex-2-enoyl-CoA. Hexanoyl-CoA + FAD <=> trans-Hex-2-enoyl-CoA + FADH2 (R04751, EC 1.3.8.1). Catalysed by butyryl-CoA dehydrogenase: CSCA_2633, CSCA_3689.
  3-Oxohexanoyl-CoA <=> Butanoyl-CoA + Acetyl-CoA. Acetyl-CoA + Butanoyl-CoA <=> CoA + 3-Oxohexanoyl-CoA (R01177, EC 2.3.1.9). Catalysed by acetyl-CoA C-acetyltransferase: CSCA_1087, CSCA_2635, CSCA_3690, CSCA_4510.
  Butanoyl-CoA => Crotonoyl-CoA. Butanoyl-CoA + FAD <=> FADH2 + Crotonoyl-CoA (R01175, EC 1.3.8.1). Catalysed by butyryl-CoA dehydrogenase: CSCA_2633, CSCA_3689.
  Acetoacetyl-CoA <=> Acetyl-CoA. 2 Acetyl-CoA <=> CoA + Acetoacetyl-CoA (R00238, EC 2.3.1.9). Catalysed by acetyl-CoA C-acetyltransferase: CSCA_1087, CSCA_2635, CSCA_3690, CSCA_4510.
  Hexadecanoic acid <=> Palmitoyl-CoA. ATP + Hexadecanoic acid + CoA <=> AMP + Palmitoyl-CoA + Diphosphate (R01280, EC 6.2.1.3). Catalysed by long-chain-fatty-acid---CoA ligase: CSCA_3627.
  Primary alcohol <=> Aldehyde. Primary alcohol + NAD+ <=> Aldehyde + NADH + H+ (R00623, EC 1.1.1.1). Catalysed by acetaldehyde dehydrogenase / alcohol dehydrogenase: CSCA_0076, CSCA_1267.

Compounds on the reference map, across all species
CoA; Acetyl-CoA; Aldehyde; Butanoyl-CoA; Palmitoyl-CoA; Fatty acid; Primary alcohol; Acyl-carrier protein; Hexadecanoic acid; Acetoacetyl-CoA; Reduced rubredoxin; Oxidized rubredoxin; Glutarate; Hexadecanal; Glutaryl-CoA; Long-chain fatty acid; 1-Hexadecanol; Crotonoyl-CoA; (S)-3-Hydroxybutanoyl-CoA; Alkane; Lauroyl-CoA; Octanoyl-CoA; Tetradecanoyl-CoA; L-Palmitoylcarnitine; 2-trans-Dodecenoyl-CoA; omega-Hydroxy fatty acid; (R)-3-Hydroxybutanoyl-CoA; alpha-Hydroxy fatty acid; (S)-3-Hydroxyhexadecanoyl-CoA; 3-Oxopalmitoyl-CoA; (S)-3-Hydroxytetradecanoyl-CoA; 3-Oxotetradecanoyl-CoA; (S)-3-Hydroxydodecanoyl-CoA; 3-Oxododecanoyl-CoA; (S)-Hydroxydecanoyl-CoA; 3-Oxodecanoyl-CoA; (S)-3-Hydroxyoctanoyl-CoA; 3-Oxooctanoyl-CoA; (S)-Hydroxyhexanoyl-CoA; 3-Oxohexanoyl-CoA; Hexanoyl-CoA; trans-Hex-2-enoyl-CoA; trans-Hexadec-2-enoyl-CoA; trans-Tetradec-2-enoyl-CoA; Decanoyl-CoA; trans-Dec-2-enoyl-CoA; trans-Oct-2-enoyl-CoA; trans,cis-Lauro-2,6-dienoyl-CoA; cis,cis-3,6-Dodecadienoyl-CoA; Long-chain acyl-[acyl-carrier protein]

Modules complete in this genome
  beta-Oxidation, acyl-CoA synthesis (M00086)

Related pathways
  Citrate cycle (TCA cycle); Fatty acid biosynthesis; Glycerolipid metabolism; Glyoxylate and dicarboxylate metabolism; Butanoate metabolism
